Organism: Candidatus Criblamydia sequanensis CRIB-18. Proteins placed by automatic annotation (unreviewed entries).

Sub-pathway: L-homocysteine from S-adenosyl-L-homocysteine
Step 1 of 1: adenosylhomocysteinase (EC 3.13.2.1). Genes: ahcY (CSEC_1242, A0A090D250)
  S-adenosyl-L-homocysteine + H2O = L-homocysteine + adenosine [RHEA:21708]

Pathway: L-homocysteine biosynthesis (amino-acid biosynthesis) in Candidatus Criblamydia sequanensis CRIB-18.
